EMBL GEMs Bartonella birtlesii IBS 325: Valine, leucine, and isoleucine metabolism
Organism: Bartonella birtlesii IBS 325
11 reactions and 5 genes.
The model file names no subsystems; reactions are grouped by the subsystem or pathway that their identifiers have in BiGG, VMH, KEGG or MetaCyc, so a group may be only a fragment of its pathway.

- H+ + 2 Pyruvate -> (S)-2-Acetolactate + CO2 in the cytosol. Acetolactate synthase (EC 2.2.1.6), no gene assigned.
- (R)-2,3-Dihydroxy-3-methylbutanoate + NADP+ <-> (S)-2-Acetolactate + H+ + NADPH in the cytosol. Ketol-acid reductoisomerase (2,3-dihydroxy-3-methylbutanoate) (EC 1.1.1.86), encoded by WP_006590267.1.
- (R)-2,3-Dihydroxy-3-methylbutanoate -> 3-Methyl-2-oxobutanoate + H2O in the cytosol. Dihydroxy-acid dehydratase (2,3-dihydroxy-3-methylbutanoate) (EC 4.2.1.9), encoded by WP_017196161.1.
- 2-Oxoglutarate + L-Valine <-> 3-Methyl-2-oxobutanoate + L-Glutamate in the cytosol. Valine transaminase (EC 2.6.1.6), encoded by WP_006589585.1.
- 2-Oxoglutarate + L-Isoleucine <-> (S)-3-Methyl-2-oxopentanoate + L-Glutamate in the cytosol. Isoleucine transaminase (EC 2.6.1.42), encoded by WP_006589585.1.
- 2-Oxoglutarate + L-Leucine <-> 4-Methyl-2-oxopentanoate + L-Glutamate in the cytosol. Leucine transaminase (EC 2.6.1.67), encoded by WP_006589585.1.
- H2O + L-Leucine + NAD+ <-> 4-Methyl-2-oxopentanoate + H+ + NADH + Ammonium in the cytosol. L leucine dehydrogenase (EC 1.4.1.9), no gene assigned.
- L-Threonine -> 2-Oxobutanoate + Ammonium in the cytosol. L-threonine deaminase (EC 4.3.1.19), encoded by WP_006589382.1 or WP_006590306.1.
- 2-Oxobutanoate + H+ + Pyruvate -> (S)-2-Aceto-2-hydroxybutanoate + CO2 in the cytosol. 2-aceto-2-hydroxybutanoate synthase (EC 2.2.1.6), no gene assigned.
- (S)-2-Aceto-2-hydroxybutanoate + H+ + NADPH <-> (R)-2,3-Dihydroxy-3-methylpentanoate + NADP+ in the cytosol. Ketol-acid reductoisomerase (2-Acetolactate) (EC 1.1.1.86), encoded by WP_006590267.1.
- (R)-2,3-Dihydroxy-3-methylpentanoate -> (S)-3-Methyl-2-oxopentanoate + H2O in the cytosol. Dihydroxy-acid dehydratase (2,3-dihydroxy-3-methylpentanoate) (EC 4.2.1.9), encoded by WP_017196161.1.